Aminobenzoate degradation - Pirellulimonas nuda
KEGG pathway pnd00627
Organism: Pirellulimonas nuda (Prokaryotes > Bacteria > Planctomycetota > Pirellulimonas)
Genes are placed on KEGG's reference pathway by orthology. The organism may not use every step.
Class: Metabolism > Xenobiotics biodegradation and metabolism

## Reactions
  Benzoyl phosphate => Benzoate. Benzoyl phosphate + H2O <=> Benzoate + Orthophosphate (R01421, EC 3.6.1.7). Catalysed by acylphosphatase: yccX (Pla175_35610).
  Phenol => 4-Hydroxybenzoate. 4-Hydroxybenzoate <=> Phenol + CO2 (R01238, EC 4.1.1.61). Catalysed by flavin prenyltransferase: Pla175_15000; vanillate/4-hydroxybenzoate decarboxylase subunit D: Pla175_17580.
